One subsystem of EMBL GEMs Neptuniibacter caesariensis MED92, a genome-scale metabolic model of Neptuniibacter caesariensis MED92: 4 reactions and 4 genes.
The model file names no subsystems; reactions are grouped by the subsystem or pathway that their identifiers have in BiGG, VMH, KEGG or MetaCyc, so a group may be only a fragment of its pathway.

1. Methylglyoxal synthase, EC 4.2.3.3
   Dihydroxyacetone phosphate => Methylglyoxal + Phosphate  (cytosol)
   Genes: none (spontaneous)

2. L-Lactaldehyde:NADP+ 1-oxidoreductase, EC 1.2.1.49
   H+ + Methylglyoxal + NADPH => L-Lactaldehyde + NADP+  (cytosol)

3. Lactoylglutathione lyase, EC 4.4.1.5
   Reduced glutathione + Methylglyoxal => (R)-S-Lactoylglutathione  (cytosol)
   Genes: WP_007022942.1 or WP_040662802.1

4. Hydroxyacylglutathione hydrolase, EC 3.1.2.6
   H2O + (R)-S-Lactoylglutathione => Reduced glutathione + H+ + D-Lactate  (cytosol)
   Genes: WP_007019512.1 or WP_007023018.1

Genes: WP_007019512.1, WP_007023018.1, WP_007022942.1, WP_040662802.1

Subsystem: Methylglyoxal Metabolism